PpGpp biosynthesis in Streptomyces cellostaticus

Class: Purine metabolism. Proteins placed by automatic annotation (unreviewed entries).

Sub-pathway: ppGpp from GTP
Step 1 of 2: GTP diphosphokinase (EC 2.7.6.5). Genes: AQI88_12720 (A0A124HD34)
  GTP + ATP = guanosine 3'-diphosphate 5'-triphosphate + AMP [RHEA:22088]
